A KEGG organism pathway
Organism: Gottschalkiaceae bacterium SANA (Prokaryotes > Bacteria > other Bacillota > unclassified Gottschalkiaceae)
Derived from the reference map by orthology, which does not show that the pathway is active here.
Only part of this genome's gene assignments is listed here.

Reactions:
- Daidzin => Daidzein. Daidzin + H2O <=> Daidzein + beta-D-Glucose (R13051, EC 3.2.1.21). Catalysed by beta-glucosidase: SANA_02820.
- Genistin => Genistein. Genistin + H2O <=> Genistein + beta-D-Glucose (R13052, EC 3.2.1.21). Catalysed by beta-glucosidase: SANA_02820.
- Isoquercitrin => Quercetin. Isoquercitrin + H2O <=> Quercetin + beta-D-Glucose (R13065, EC 3.2.1.21). Catalysed by beta-glucosidase: SANA_02820.
- Naringenin 7-O-beta-D-glucoside => Naringenin. Naringenin 7-O-beta-D-glucoside + H2O <=> Naringenin + beta-D-Glucose (R13081, EC 3.2.1.21). Catalysed by beta-glucosidase: SANA_02820.

This pathway is Degradation of flavonoids - Gottschalkiaceae bacterium SANA.
KEGG pathway gbx00946
Class: Metabolism > Biosynthesis of other secondary metabolites
